Pyrimidine degradation in Chromohalobacter salexigens DSM 3043

Genome GCF_000055785.1 (Gammaproteobacteria); 7 of 7 orthologous groups present.

- SsuD, Pyrimidine monooxygenase RutA (COG2141; EC 1.14.99.46): CSAL_RS03350 (WP_011505955.1, 331 aa)
  (1) uracil + FMNH2 + NADH + O2 = (Z)-3-ureidoacrylate + FMN + NAD(+) + H2O + H(+). (2) thymine + FMNH2 + NADH + O2 = (Z)-2-methylureidoacrylate + FMN + NAD(+) + H2O + H(+)
- PncA, Ureidoacrylate amidohydrolase (COG1335; EC 3.5.1.110): CSAL_RS09015 (WP_011507077.1, 208 aa), CSAL_RS12640 (WP_011507787.1, 198 aa), CSAL_RS14525 (WP_011508162.1, 215 aa)
  (1) (Z)-3-ureidoacrylate + H2O + H(+) = (Z)-3-aminoacrylate + NH4(+) + CO2. (2) (Z)-2-methylureidoacrylate + H2O + H(+) = (Z)-2-methylaminoacrylate + NH4(+) + CO2
- RidA, Enamine deaminase RidA (COG0251; EC 3.5.99.10): CSAL_RS00465 (WP_011505400.1, 130 aa), CSAL_RS03880 (WP_011506063.1, 134 aa), CSAL_RS12095 (WP_244846359.1, 146 aa), CSAL_RS13980 (WP_011508055.1, 121 aa), CSAL_RS16395 (WP_011508526.1, 129 aa)
  (1) 2-iminobutanoate + H2O = 2-oxobutanoate + NH4(+). (2) 2-iminopropanoate + H2O = pyruvate + NH4(+)
- NfnB, Malonic semialdehyde reductase (COG0778; EC 1.1.1.298): CSAL_RS01015 (WP_011505512.1, 243 aa), CSAL_RS06900 (WP_011506655.1, 186 aa), CSAL_RS14560 (WP_050934547.1, 196 aa)
  3-hydroxypropanoate + NADP(+) = 3-oxopropanoate + NADPH + H(+)
- YdfG, 3-hydroxy acid dehydrogenase (COG4221; 1.1.1.298;EC 1.1.1.381): CSAL_RS00815 (WP_011505471.1, 253 aa), CSAL_RS13585 (WP_011507977.1, 252 aa)
  3-hydroxypropanoate + NADP(+) = 3-oxopropanoate + NADPH + H(+); L-allo-threonine + NADP(+) = aminoacetone + CO2 + NADPH
- RutF, NADH-flavin reductase (COG1853; EC 1.5.1.42): CSAL_RS02715 (WP_011505832.1, 184 aa), CSAL_RS13680 (WP_011507996.1, 206 aa)
  FMNH2 + NAD(+) = FMN + NADH + 2 H(+)
- UraA, Xanthine/uracil permease (COG2233): CSAL_RS09045 (WP_011507083.1, 484 aa), CSAL_RS10620 (WP_011507385.1, 412 aa)
